One subsystem of AGORA2 Clostridium symbiosum ATCC 14940, a genome-scale metabolic model of Clostridium symbiosum ATCC 14940, version 2.01: 10 reactions and 11 genes.

1. 3,4-Dihydroxy-2-butanone-4-phosphate synthase, EC 4.1.99.12
   D-ribulose 5-phosphate(2-) -> 3,4-dihydroxy-2-butanone 4-phosphate + Formate + H+  (cytosol)
   Genes: g.215864.CDS.2342 and g.215864.CDS.2342

2. riboflavin synthase, EC 2.5.1.9
   4-(1-D-Ribitylamino)-5-aminouracil + 3,4-dihydroxy-2-butanone 4-phosphate -> 6,7-Dimethyl-8-(1-D-ribityl)lumazine + 2 H2O + phosphate  (cytosol)
   Genes: g.215864.CDS.2507

3. riboflavin synthase, EC 2.5.1.9
   2 6,7-Dimethyl-8-(1-D-ribityl)lumazine -> 4-(1-D-Ribitylamino)-5-aminouracil + Riboflavin  (cytosol)
   Genes: g.215864.CDS.2237

4. Riboflavin Kinase, EC 2.7.1.26
   ATP + Riboflavin -> ADP + FMN + H+  (cytosol)
   Genes: g.215864.CDS.104 and g.215864.CDS.104

5. FMN Adenylyltransferase, EC 2.7.7.2
   ATP + FMN + H+ -> FAD + Diphosphate  (cytosol)
   Genes: g.215864.CDS.104 and g.215864.CDS.104

6. GTP cyclohydrolase II, EC 3.5.4.25
   GTP + 3 H2O -> 2,5-Diamino-6-hydroxy-4-(5-phosphoribosylamino)-pyrimidine + Formate + 2 H+ + Diphosphate  (cytosol)
   Genes: g.215864.CDS.2342

7. diaminohydroxyphosphoribosylaminopyrimidine deaminase, EC 3.5.4.26
   2,5-Diamino-6-hydroxy-4-(5-phosphoribosylamino)-pyrimidine + H2O + H+ -> 5-Amino-6-(5-phosphoribosylamino)uracil + Ammonium  (cytosol)
   Genes: g.215864.CDS.2126 and g.215864.CDS.2126

8. 5-amino-6-(5-phosphoribosylamino)uracil reductase, EC 1.1.1.193
   5-Amino-6-(5-phosphoribosylamino)uracil + H+ + NADPH -> 5-Amino-6-(5-phosphoribitylamino)uracil + NADP+  (cytosol)
   Genes: g.215864.CDS.2126 or g.215864.CDS.2126

9. GTP diphosphokinase, EC 2.7.6.5
   ATP + GTP -> AMP + Guanosine 3-diphosphate 5-triphosphate + H+  (cytosol)
   Genes: g.215864.CDS.2041 or (g.215864.CDS.1325 or g.215864.CDS.4160 or g.215864.CDS.1442 or g.215864.CDS.4417)

10. 5-Nucleotidase (dTMP), EC 3.1.3.35, 3.1.3.5, 3.1.3.89
   H2O + NMN -> phosphate + N-Ribosylnicotinamide  (cytosol)
   Genes: g.215864.CDS.1625

Subsystem: Vitamin B2 metabolism